Acylcarnitine 18-Methyltricosanoylcarnitine (SMP0123776, PW125232)

Organism: Homo sapiens
Category: Metabolic

Description
18-Methyltricosanoylcarnitine is an acylcarnitine. The general role of acylcarnitines is to transport acyl-groups, organic acids and fatty acids, from the cytoplasm into the mitochondria so that they can be broken down to produce energy. As part of this process, 18-methyltricosanoic acid is first transported into the cell via the long-chain fatty acid transport protein 1 (FATP1). Once inside the cell it undergoes a reaction to form an acyl-CoA derivative called 18-methyltricosanoyl-CoA. This reaction is facilitated by the long-chain fatty-acid CoA ligase 1 protein, which adds a CoA moiety to appropriate acyl groups. Many acyl-CoA groups will then further react with other zwitterionic compounds such as carnitine (to form acylcarnitines) and amino acids (to form acyl amides). The carnitine needed to form acylcarnitines inside the cell is transported into the cell by the organic cation/carnitine transporter 2. In forming an acylcarnitine derivative, 18-methyltricosanoyl-CoA reacts with L-carnitine to form 18-methyltricosanoylcarnitine. This reaction is catalyzed by carnitine O-palmitoyltransferase. This enzyme resides in the mitochondrial outer membrane. While this reaction takes place, the 18-methyltricosanoylcarnitine is moved into the mitochondrial intermembrane space. Following the reaction, the newly synthesized acylcarnitine is transported into the mitochondrial matrix by a mitochondrial carnitine/acylcarnitine carrier protein found in the mitochondrial inner membrane. Once in the matrix, 18-methyltricosanoylcarnitine can react with the carnitine O-palmitoyltransferase 2 enzyme found in the mitochondrial inner membrane to once again form 18-methyltricosanoyl-CoA and L-carnitine. 18-Methyltricosanoyl-CoA then enters into the mitochondrial beta-oxidation pathway to form aceytl-CoA. Acetyl-CoA can go on to enter the TCA cycle, or it can react with L-carnitine to form L-acetylcarnitine in a reaction catalyzed by Carnitine O-acetyltransferase. This reaction can occur in both directions, and L-acetylcarnitine and CoA can react to form acetyl-CoA and L-carnitine in certain circumstances. Finally, acetyl-CoA in the cytosol can be catalyzed by acetyl-CoA carboxylase 1 to form malonyl-CoA, which inhibits the action of carnitine O-palmitoyltransferase 1, thereby preventing 18-methyltricosanoylcarnitine from forming and thereby preventing it from being transported into the mitochondria.

Reactions among these elements
1. Malonyl-CoA => Acetyl-CoA + Carbon dioxide; catalyst: Malonyl-CoA decarboxylase, mitochondrial (MLYCD)
2. Acetyl-CoA + L-Carnitine <=> L-Acetylcarnitine + Coenzyme A; catalyst: Carnitine O-acetyltransferase (CRAT)
3. L-Acetylcarnitine + L-Carnitine => Acetyl-CoA + Coenzyme A; catalyst: Carnitine O-acetyltransferase (CRAT)
4. Acetyl-CoA => Malonyl-CoA; catalyst: Acetyl-CoA carboxylase 1 (ACACA)

Proteins
Carnitine O-palmitoyltransferase 1, liver isoform (CPT1A, P50416); Long-chain fatty acid transport protein 1 (SLC27A1, Q6PCB7); Mitochondrial carnitine/acylcarnitine carrier protein (SLC25A20, O43772); Long-chain-fatty-acid--CoA ligase 1 (ACSL1, P33121); Acetyl-CoA carboxylase 1 (ACACA, Q13085); Malonyl-CoA decarboxylase, mitochondrial (MLYCD, O95822); Carnitine O-palmitoyltransferase 2, mitochondrial (CPT2, P23786); Carnitine O-acetyltransferase (CRAT, P43155); Transporter

Genes in the diagram
SLC22A5

Compounds and other labels in the diagram
Acetyl-CoA; Adenosine monophosphate; Adenosine triphosphate; Biotin; Carbon dioxide; Coenzyme A; Fatty Acids; L-Acetylcarnitine; L-Carnitine; Magnesium; Malonyl-CoA; Manganese; Pyrophosphate

References
PMID 1607358, PMID 8584017, PMID 14702039, PMID 12189492, PMID 7892212